7-cyano-7-deazaguanine biosynthesis in Shewanella fodinae

Class: Purine metabolism. Proteins placed by automatic annotation (unreviewed entries).

Member: 6-carboxytetrahydropterin synthase (EC 4.1.2.50). Genes: EDC91_1107 (A0A4R2FE65)
  7,8-dihydroneopterin 3'-triphosphate + H2O = 6-carboxy-5,6,7,8-tetrahydropterin + triphosphate + acetaldehyde + 2 H(+) [RHEA:27966]
Member: 7-carboxy-7-deazaguanine synthase (EC 4.3.99.3). Genes: queE (EDC91_12918, A0A4R2F8P3)
  6-carboxy-5,6,7,8-tetrahydropterin + H(+) = 7-carboxy-7-carbaguanine + NH4(+) [RHEA:27974]
Member: 7-cyano-7-deazaguanine synthase (EC 6.3.4.20). Genes: queC (EDC91_12919, A0A4R2F3L2)
  7-carboxy-7-carbaguanine + NH4(+) + 2 ATP = 7-cyano-7-carbaguanine + 2 AMP + 2 diphosphate + 2 H(+) [RHEA:27982]
